EMBL GEMs Niabella ginsenosidivorans BS26: Energy Metabolism
Organism: Niabella ginsenosidivorans BS26
3 reactions and 1 gene.
The model file names no subsystems; reactions are grouped by the subsystem or pathway that their identifiers have in BiGG, VMH, KEGG or MetaCyc, so a group may be only a fragment of its pathway.

1. Quinon:iron(III) oxidoreductase (FERIRDe)
   2 Fe3+ [extracellular space] + Ubiquinol [cytosol] -> 2 Fe2+ [extracellular space] + 2 H+ [extracellular space] + Ubiquinone [cytosol]

2. Flavodoxin : nadp reductase (FLNDPR2r)
   2 Flavodoxin reduced + H+ + NADH + 2 NADP+ <-> 2 Flavodoxin semi oxidized + NAD+ + 2 NADPH  (cytosol)

3. NADH dehydrogenase (NADHDH)
   3 H+ [cytosol] + NADH [cytosol] + Ubiquinone [cytosol] -> NAD+ [cytosol] + 2 H+ [extracellular space] + Ubiquinol [cytosol]
   Genes: WP_067758409.1